Pathway: Selenocompound metabolism - Volvox carteri f. nagariensis
KEGG pathway vcn00450
Organism: Volvox carteri f. nagariensis (Eukaryotes > Plants > Green algae > Chlorophyceae)
Derived from the reference map by orthology, which does not show that the pathway is active here.
Class: Metabolism > Metabolism of other amino acids

## Reactions
* L-Selenocysteine => L-Alanine + Hydrogen selenide. L-Selenocysteine + Reduced acceptor <=> Hydrogen selenide + L-Alanine + Acceptor (R03599, EC 4.4.1.16). Catalysed by cysteine desulfurase / selenocysteine lyase: VOLCADRAFT_63817.
* O-Phosphoseryl-tRNA(Sec) + Selenophosphoric acid => L-Selenocysteinyl-tRNA(Sec). O-Phosphoseryl-tRNA(Sec) + Selenophosphoric acid + H2O <=> L-Selenocysteinyl-tRNA(Sec) + 2 Orthophosphate (R08224, EC 2.9.1.2). Catalysed by O-phospho-L-seryl-tRNASec:L-selenocysteinyl-tRNA synthase: VOLCADRAFT_66969.
* Selenate => Adenylyl selenate. ATP + Selenate <=> Diphosphate + Adenylyl selenate (R04929, EC 2.7.7.4). Catalysed by sulfate adenylyltransferase: VOLCADRAFT_81084, VOLCADRAFT_90775.
* L-Selenocystathionine => Selenohomocysteine. L-Selenocystathionine + H2O <=> Selenohomocysteine + Ammonia + Pyruvate (R04941, EC 4.4.1.13). Catalysed by cysteine-S-conjugate beta-lyase: VOLCADRAFT_68235.
* L-Selenomethionine => Methaneselenol. L-Selenomethionine + H2O <=> Methaneselenol + Ammonia + 2-Oxobutanoate (R04770, EC 4.4.1.11). Catalysed by methionine-gamma-lyase: VOLCADRAFT_66358.
* L-Selenomethionine => Selenomethionyl-tRNA(Met). ATP + L-Selenomethionine + tRNA(Met) <=> AMP + Diphosphate + Selenomethionyl-tRNA(Met) (R04773, EC 6.1.1.10). Catalysed by methionyl-tRNA synthetase: VOLCADRAFT_58186, VOLCADRAFT_82392.
* Selenite => Hydrogen selenide. Hydrogen selenide + 3 NADP+ + 3 H2O <=> Selenite + 3 NADPH + 5 H+ (R03596, EC 1.8.1.9). Catalysed by thioredoxin reductase (NADPH): VOLCADRAFT_103925, VOLCADRAFT_107468, VOLCADRAFT_107487, VOLCADRAFT_108682; thioredoxin reductase (NADPH): VOLCADRAFT_127304.
* Methylselenic acid => Methaneselenol. 2 NADPH + 2 H+ + Methylselenic acid <=> 2 NADP+ + 2 H2O + Methaneselenol (R09372, EC 1.8.1.9). Catalysed by thioredoxin reductase (NADPH): VOLCADRAFT_103925, VOLCADRAFT_107468, VOLCADRAFT_107487, VOLCADRAFT_108682; thioredoxin reductase (NADPH): VOLCADRAFT_127304.
